One subsystem of EMBL GEMs Lysinimicrobium pelophilum NBRC 109393, a genome-scale metabolic model of Lysinimicrobium pelophilum NBRC 109393: 78 reactions and 32 genes.
The model file names no subsystems; reactions are grouped by the subsystem or pathway that their identifiers have in BiGG, VMH, KEGG or MetaCyc, so a group may be only a fragment of its pathway.

1. 1,2 diacylglycerol transport via flipping (periplasm to cytoplasm, n-C16:0)
   1,2-Diacyl-sn-glycerol (dihexadecanoyl, n-C16:0) [periplasm] => 1,2-Diacyl-sn-glycerol (dihexadecanoyl, n-C16:0) [cytosol]

2. 2-Acyl-sn-glycero-3-phosphatidate (n-C12:0) transporter via facilitated diffusion (periplasm)
   2-dodecanoyl-sn-glycerol 3-phosphate [periplasm] => 2-dodecanoyl-sn-glycerol 3-phosphate [cytosol]

3. 2-Acyl-sn-glycero-3-phosphatidate (n-C14:0) transporter via facilitated diffusion (periplasm)
   2-tetradecanoyl-sn-glycerol 3-phosphate [periplasm] => 2-tetradecanoyl-sn-glycerol 3-phosphate [cytosol]

4. 2-Acyl-sn-glycero-3-phosphatidate (n-C14:1) transporter via facilitated diffusion (periplasm)
   2-tetradec-7-enoyl-sn-glycerol 3-phosphate [periplasm] => 2-tetradec-7-enoyl-sn-glycerol 3-phosphate [cytosol]

5. 2-Acyl-sn-glycero-3-phosphatidate (n-C16:1) transporter via facilitated diffusion (periplasm)
   2-hexadec-9-enoyl-sn-glycerol 3-phosphate [periplasm] => 2-hexadec-9-enoyl-sn-glycerol 3-phosphate [cytosol]

6. 2-Acyl-sn-glycero-3-phosphatidate (n-C18:1) transporter via facilitated diffusion (periplasm)
   2-octadec-11-enoyl-sn-glycerol 3-phosphate [periplasm] => 2-octadec-11-enoyl-sn-glycerol 3-phosphate [cytosol]

7. 2-Acyl-sn-glycero-3-phosphoethanolamine (n-C12:0) transporter via facilitated diffusion (periplasm)
   2-Acyl-sn-glycero-3-phosphoethanolamine (n-C12:0) [periplasm] => 2-Acyl-sn-glycero-3-phosphoethanolamine (n-C12:0) [cytosol]

8. 2-Acyl-sn-glycero-3-phosphoethanolamine (n-C14:0) transporter via facilitated diffusion (periplasm)
   2-Acyl-sn-glycero-3-phosphoethanolamine (n-C14:0) [periplasm] => 2-Acyl-sn-glycero-3-phosphoethanolamine (n-C14:0) [cytosol]

9. 2-Acyl-sn-glycero-3-phosphoethanolamine (n-C14:1) transporter via facilitated diffusion (periplasm)
   2-Acyl-sn-glycero-3-phosphoethanolamine (n-C14:1) [periplasm] => 2-Acyl-sn-glycero-3-phosphoethanolamine (n-C14:1) [cytosol]

10. 2-Acyl-sn-glycero-3-phosphoethanolamine (n-C16:0) transporter via facilitated diffusion (periplasm)
   2-Acyl-sn-glycero-3-phosphoethanolamine (n-C16:0) [periplasm] => 2-Acyl-sn-glycero-3-phosphoethanolamine (n-C16:0) [cytosol]

11. 2-Acyl-sn-glycero-3-phosphoethanolamine (n-C16:1) transporter via facilitated diffusion (periplasm)
   2-Acyl-sn-glycero-3-phosphoethanolamine (n-C16:1) [periplasm] => 2-Acyl-sn-glycero-3-phosphoethanolamine (n-C16:1) [cytosol]

12. 2-Acyl-sn-glycero-3-phosphoethanolamine (n-C18:0) transporter via facilitated diffusion (periplasm)
   2-Acyl-sn-glycero-3-phosphoethanolamine (n-C18:0) [periplasm] => 2-Acyl-sn-glycero-3-phosphoethanolamine (n-C18:0) [cytosol]

13. 2-Acyl-sn-glycero-3-phosphoethanolamine (n-C18:1) transporter via facilitated diffusion (periplasm)
   2-Acyl-sn-glycero-3-phosphoethanolamine (n-C18:1) [periplasm] => 2-Acyl-sn-glycero-3-phosphoethanolamine (n-C18:1) [cytosol]

14. 2-Acyl-sn-glycero-3-phosphoglycerol (n-C12:0) transporter via facilitated diffusion (periplasm)
   2-Acyl-sn-glycero-3-phosphoglycerol (n-C12:0) [periplasm] => 2-Acyl-sn-glycero-3-phosphoglycerol (n-C12:0) [cytosol]

15. 2-Acyl-sn-glycero-3-phosphoglycerol (n-C14:0) transporter via facilitated diffusion (periplasm)
   2-Acyl-sn-glycero-3-phosphoglycerol (n-C14:0) [periplasm] => 2-Acyl-sn-glycero-3-phosphoglycerol (n-C14:0) [cytosol]

16. 2-Acyl-sn-glycero-3-phosphoglycerol (n-C14:1) transporter via facilitated diffusion (periplasm)
   2-Acyl-sn-glycero-3-phosphoglycerol (n-C14:1) [periplasm] => 2-Acyl-sn-glycero-3-phosphoglycerol (n-C14:1) [cytosol]

17. 2-Acyl-sn-glycero-3-phosphoglycerol (n-C16:0) transporter via facilitated diffusion (periplasm)
   2-Acyl-sn-glycero-3-phosphoglycerol (n-C16:0) [periplasm] => 2-Acyl-sn-glycero-3-phosphoglycerol (n-C16:0) [cytosol]

18. 2-Acyl-sn-glycero-3-phosphoglycerol (n-C16:1) transporter via facilitated diffusion (periplasm)
   2-Acyl-sn-glycero-3-phosphoglycerol (n-C16:1) [periplasm] => 2-Acyl-sn-glycero-3-phosphoglycerol (n-C16:1) [cytosol]

19. 2-Acyl-sn-glycero-3-phosphoglycerol (n-C18:0) transporter via facilitated diffusion (periplasm)
   2-Acyl-sn-glycero-3-phosphoglycerol (n-C18:0) [periplasm] => 2-Acyl-sn-glycero-3-phosphoglycerol (n-C18:0) [cytosol]

20. 2-Acyl-sn-glycero-3-phosphoglycerol (n-C18:1) transporter via facilitated diffusion (periplasm)
   2-Acyl-sn-glycero-3-phosphoglycerol (n-C18:1) [periplasm] => 2-Acyl-sn-glycero-3-phosphoglycerol (n-C18:1) [cytosol]

21. 3,4DHBZ1t LPAREN pp RPAREN
   H+ [periplasm] + 3,4-Dihydroxybenzoate [periplasm] <=> H+ [cytosol] + 3,4-Dihydroxybenzoate [cytosol]

22. 4 hydroxyphenylacetate transport in via proton symport periplasm
   H+ [periplasm] + 4-Hydroxyphenylacetate [periplasm] => H+ [cytosol] + 4-Hydroxyphenylacetate [cytosol]
   Genes: WP_062379665.1 or WP_062380423.1

23. Adenine transport via proton symport (reversible) (periplasm)
   Adenine [periplasm] + H+ [periplasm] <=> Adenine [cytosol] + H+ [cytosol]
   Genes: WP_062380683.1

24. L-arginine transport via ABC system (periplasm), EC 3.6.3.21
   ATP [cytosol] + H2O [cytosol] + L-Arginine [periplasm] => ADP [cytosol] + L-Arginine [cytosol] + H+ [cytosol] + Phosphate [cytosol]
   Genes: WP_062377502.1 and WP_062378792.1

25. Benzaldehyde transport in via proton symport (periplasm)
   H+ [periplasm] + Benzaldehyde [periplasm] => H+ [cytosol] + Benzaldehyde [cytosol]

26. Calcium transport via ABC system (periplasm), EC 3.6.3.8
   ATP [cytosol] + H2O [cytosol] + Calcium [periplasm] => ADP [cytosol] + Calcium [cytosol] + H+ [cytosol] + Phosphate [cytosol]
   Genes: WP_082092082.1

27. Cellobiose transport via PEPPyr PTS
   Phosphoenolpyruvate [cytosol] + Cellobiose [extracellular space] => Pyruvate [cytosol] + 6pgg c [cytosol]
   Genes: (WP_062379774.1 and WP_062379776.1 and WP_082092402.1) or (WP_062379774.1 and WP_062379776.1 and WP_062381749.1 and WP_062381751.1 and WP_082092402.1)

28. Iron (III) transport via ABC system (GTP) (periplasm)
   GTP [cytosol] + H2O [cytosol] + Fe3+ [periplasm] => Fe3+ [cytosol] + GDP [cytosol] + H+ [cytosol] + Phosphate [cytosol]
   Genes: WP_062378538.1

29. Sn-glycerol-3-phosphoethanolamine transport via ABC system (periplasm)
   ATP [cytosol] + H2O [cytosol] + Sn-Glycero-3-phosphoethanolamine [periplasm] => ADP [cytosol] + Sn-Glycero-3-phosphoethanolamine [cytosol] + H+ [cytosol] + Phosphate [cytosol]

30. D-glucose transport in via proton symport (periplasm)
   D-Glucose [periplasm] + H+ [periplasm] => D-Glucose [cytosol] + H+ [cytosol]
   Genes: WP_062380692.1

31. Glycerol-3-phosphate : phosphate antiporter (periplasm)
   Phosphate [cytosol] + Glycerol 3-phosphate [periplasm] => Glycerol 3-phosphate [cytosol] + Phosphate [periplasm]

32. D-glycerate transport via proton symport, reversible (periplasm)
   (R)-Glycerate [periplasm] + H+ [periplasm] <=> (R)-Glycerate [cytosol] + H+ [cytosol]
   Genes: WP_082092222.1

33. H2O transport via diffusion (periplasm)
   H2O [periplasm] <=> H2O [cytosol]
   Genes: WP_062380473.1 (can also be spontaneous)

34. 3-hydroxycinnamic acid transport via proton symport, reversible (periplasm)
   3-hydroxycinnamic acid [periplasm] + H+ [periplasm] <=> 3-hydroxycinnamic acid [cytosol] + H+ [cytosol]
   Genes: WP_062378567.1

35. Hexanoate transport via proton symport, reversible (periplasm)
   H+ [periplasm] + Hexanoate (n-C6:0) [periplasm] <=> H+ [cytosol] + Hexanoate (n-C6:0) [cytosol]

36. L-histidine transport via ABC system (periplasm), EC 3.6.3.21
   ATP [cytosol] + H2O [cytosol] + L-Histidine [periplasm] => ADP [cytosol] + H+ [cytosol] + L-Histidine [cytosol] + Phosphate [cytosol]
   Genes: (WP_062377502.1 and WP_062378792.1) or (WP_062377651.1 and WP_062377653.1 and WP_062377655.1 and WP_062377663.1 and WP_082092015.1)

37. 3-(3-hydroxyphenyl)propionate transport via proton symport, reversible (periplasm)
   3-(3-hydroxy-phenyl)propionate [periplasm] + H+ [periplasm] <=> 3-(3-hydroxy-phenyl)propionate [cytosol] + H+ [cytosol]
   Genes: WP_062378567.1

38. ICITt kt
   H+ [periplasm] + Isocitrate [periplasm] <=> H+ [cytosol] + Isocitrate [cytosol]

39. Lactose transport via proton symport (periplasm)
   H+ [periplasm] + Lactose [periplasm] <=> H+ [cytosol] + Lactose [cytosol]

40. L-leucine transport via ABC system (periplasm)
   ATP [cytosol] + H2O [cytosol] + L-Leucine [periplasm] => ADP [cytosol] + H+ [cytosol] + L-Leucine [cytosol] + Phosphate [cytosol]
   Genes: WP_062377651.1 and WP_062377653.1 and WP_062377655.1 and WP_062377663.1 and WP_082092015.1

41. L-lysine transport via ABC system (periplasm), EC 3.6.3.21
   ATP [cytosol] + H2O [cytosol] + L-Lysine [periplasm] => ADP [cytosol] + H+ [cytosol] + L-Lysine [cytosol] + Phosphate [cytosol]
   Genes: WP_062377502.1 and WP_062378792.1

42. Melibiose transport in via symport (periplasm)
   H+ [periplasm] + Melibiose [periplasm] => H+ [cytosol] + Melibiose [cytosol]
   Genes: WP_062380059.1

43. Manganese (Mn+2) transport in via proton symport (periplasm)
   H+ [periplasm] + Mn2+ [periplasm] => H+ [cytosol] + Mn2+ [cytosol]
   Genes: WP_062378569.1 and WP_062378570.1 and WP_062378571.1

44. Phosphatidate transport via ABC system (n-C12:0, periplasm)
   ATP [cytosol] + H2O [cytosol] + 1,2-didodecanoyl-sn-glycerol 3-phosphate [cytosol] => ADP [cytosol] + H+ [cytosol] + Phosphate [cytosol] + 1,2-didodecanoyl-sn-glycerol 3-phosphate [periplasm]
   Genes: WP_082092269.1

45. Phosphatidate transport via ABC system (n-C14:0, periplasm)
   ATP [cytosol] + H2O [cytosol] + 1,2-ditetradecanoyl-sn-glycerol 3-phosphate [cytosol] => ADP [cytosol] + H+ [cytosol] + Phosphate [cytosol] + 1,2-ditetradecanoyl-sn-glycerol 3-phosphate [periplasm]
   Genes: WP_082092269.1

46. Phosphatidate transport via ABC system (n-C14:1, periplasm)
   ATP [cytosol] + H2O [cytosol] + 1,2-ditetradec-7-enoyl-sn-glycerol 3-phosphate [cytosol] => ADP [cytosol] + H+ [cytosol] + Phosphate [cytosol] + 1,2-ditetradec-7-enoyl-sn-glycerol 3-phosphate [periplasm]
   Genes: WP_082092269.1

47. Phosphatidate transport via ABC system (n-C16:0, periplasm)
   ATP [cytosol] + H2O [cytosol] + 1,2-dihexadecanoyl-sn-glycerol 3-phosphate [cytosol] => ADP [cytosol] + H+ [cytosol] + Phosphate [cytosol] + 1,2-dihexadecanoyl-sn-glycerol 3-phosphate [periplasm]
   Genes: WP_082092269.1

48. Phosphatidate transport via ABC system (n-C16:1, periplasm)
   ATP [cytosol] + H2O [cytosol] + 1,2-dihexadec-9-enoyl-sn-glycerol 3-phosphate [cytosol] => ADP [cytosol] + H+ [cytosol] + Phosphate [cytosol] + 1,2-dihexadec-9-enoyl-sn-glycerol 3-phosphate [periplasm]
   Genes: WP_082092269.1

49. Phosphatidate transport via ABC system (n-C18:0, periplasm)
   ATP [cytosol] + H2O [cytosol] + 1,2-dioctadecanoyl-sn-glycerol 3-phosphate [cytosol] => ADP [cytosol] + H+ [cytosol] + Phosphate [cytosol] + 1,2-dioctadecanoyl-sn-glycerol 3-phosphate [periplasm]
   Genes: WP_082092269.1

50. Phosphatidate transport via ABC system (n-C18:1, periplasm)
   ATP [cytosol] + H2O [cytosol] + 1,2-dioctadec-11-enoyl-sn-glycerol 3-phosphate [cytosol] => ADP [cytosol] + H+ [cytosol] + Phosphate [cytosol] + 1,2-dioctadec-11-enoyl-sn-glycerol 3-phosphate [periplasm]
   Genes: WP_082092269.1

51. Phosphatidylethanolamine transport via ABC system (n-C12:0, periplasm)
   ATP [cytosol] + H2O [cytosol] + Phosphatidylethanolamine (didodecanoyl, n-C12:0) [cytosol] => ADP [cytosol] + H+ [cytosol] + Phosphate [cytosol] + Phosphatidylethanolamine (didodecanoyl, n-C12:0) [periplasm]
   Genes: WP_062381395.1 or WP_082092269.1

52. Phosphatidylethanolamine transport via ABC system (n-C14:0, periplasm)
   ATP [cytosol] + H2O [cytosol] + Phosphatidylethanolamine (ditetradecanoyl, n-C14:0) [cytosol] => ADP [cytosol] + H+ [cytosol] + Phosphate [cytosol] + Phosphatidylethanolamine (ditetradecanoyl, n-C14:0) [periplasm]
   Genes: WP_082092269.1

53. Phosphatidylethanolamine transport via ABC system (n-C14:1, periplasm)
   ATP [cytosol] + H2O [cytosol] + Phosphatidylethanolamine (ditetradec-7-enoyl, n-C14:1) [cytosol] => ADP [cytosol] + H+ [cytosol] + Phosphate [cytosol] + Phosphatidylethanolamine (ditetradec-7-enoyl, n-C14:1) [periplasm]
   Genes: WP_082092269.1

54. Phosphatidylethanolamine transport via ABC system (n-C16:0, periplasm)
   ATP [cytosol] + H2O [cytosol] + Phosphatidylethanolamine (dihexadecanoyl, n-C16:0) [cytosol] => ADP [cytosol] + H+ [cytosol] + Phosphate [cytosol] + Phosphatidylethanolamine (dihexadecanoyl, n-C16:0) [periplasm]
   Genes: WP_062381395.1 or WP_082092269.1

55. Phosphatidylethanolamine transport via ABC system (n-C16:1, periplasm)
   ATP [cytosol] + H2O [cytosol] + Phosphatidylethanolamine (dihexadec-9enoyl, n-C16:1) [cytosol] => ADP [cytosol] + H+ [cytosol] + Phosphate [cytosol] + Phosphatidylethanolamine (dihexadec-9enoyl, n-C16:1) [periplasm]
   Genes: WP_062381395.1 or WP_082092269.1

56. Phosphatidylethanolamine transport via ABC system (n-C18:0, periplasm)
   ATP [cytosol] + H2O [cytosol] + Phosphatidylethanolamine (dioctadecanoyl, n-C18:0) [cytosol] => ADP [cytosol] + H+ [cytosol] + Phosphate [cytosol] + Phosphatidylethanolamine (dioctadecanoyl, n-C18:0) [periplasm]
   Genes: WP_062381395.1 or WP_082092269.1

57. Phosphatidylethanolamine transport via ABC system (n-C18:1, periplasm)
   ATP [cytosol] + H2O [cytosol] + Phosphatidylethanolamine (dioctadec-11-enoyl, n-C18:1) [cytosol] => ADP [cytosol] + H+ [cytosol] + Phosphate [cytosol] + Phosphatidylethanolamine (dioctadec-11-enoyl, n-C18:1) [periplasm]
   Genes: WP_062381395.1 or WP_082092269.1

58. Phosphatidylglycerol transport via ABC system (n-C12:0, periplasm)
   ATP [cytosol] + H2O [cytosol] + Phosphatidylglycerol (didodecanoyl, n-C12:0) [cytosol] => ADP [cytosol] + H+ [cytosol] + Phosphate [cytosol] + Phosphatidylglycerol (didodecanoyl, n-C12:0) [periplasm]
   Genes: WP_082092269.1

59. Phosphatidylglycerol transport via ABC system (n-C14:0, periplasm)
   ATP [cytosol] + H2O [cytosol] + Phosphatidylglycerol (ditetradecanoyl, n-C14:0) [cytosol] => ADP [cytosol] + H+ [cytosol] + Phosphate [cytosol] + Phosphatidylglycerol (ditetradecanoyl, n-C14:0) [periplasm]
   Genes: WP_082092269.1

60. Phosphatidylglycerol transport via ABC system (n-C14:1, periplasm)
   ATP [cytosol] + H2O [cytosol] + Phosphatidylglycerol (ditetradec-7-enoyl, n-C14:1) [cytosol] => ADP [cytosol] + H+ [cytosol] + Phosphate [cytosol] + Phosphatidylglycerol (ditetradec-7-enoyl, n-C14:1) [periplasm]
   Genes: WP_082092269.1

61. Phosphatidylglycerol transport via ABC system (n-C16:0, periplasm)
   ATP [cytosol] + H2O [cytosol] + Phosphatidylglycerol (dihexadecanoyl, n-C16:0) [cytosol] => ADP [cytosol] + H+ [cytosol] + Phosphate [cytosol] + Phosphatidylglycerol (dihexadecanoyl, n-C16:0) [periplasm]
   Genes: WP_082092269.1

62. Phosphatidylglycerol transport via ABC system (n-C16:1, periplasm)
   ATP [cytosol] + H2O [cytosol] + Phosphatidylglycerol (dihexadec-9-enoyl, n-C16:1) [cytosol] => ADP [cytosol] + H+ [cytosol] + Phosphate [cytosol] + Phosphatidylglycerol (dihexadec-9-enoyl, n-C16:1) [periplasm]
   Genes: WP_082092269.1

63. Phosphatidylglycerol transport via ABC system (n-C18:0, periplasm)
   ATP [cytosol] + H2O [cytosol] + Phosphatidylglycerol (dioctadecanoyl, n-C18:0) [cytosol] => ADP [cytosol] + H+ [cytosol] + Phosphate [cytosol] + Phosphatidylglycerol (dioctadecanoyl, n-C18:0) [periplasm]
   Genes: WP_082092269.1

64. Phosphatidylglycerol transport via ABC system (n-C18:1, periplasm)
   ATP [cytosol] + H2O [cytosol] + Phosphatidylglycerol (dioctadec-11-enoyl, n-C18:1) [cytosol] => ADP [cytosol] + H+ [cytosol] + Phosphate [cytosol] + Phosphatidylglycerol (dioctadec-11-enoyl, n-C18:1) [periplasm]
   Genes: WP_082092269.1

65. Phosphatidylglycerophosphate transport via ABC system (n-C16:0, periplasm)
   ATP [cytosol] + H2O [cytosol] + Phosphatidylglycerophosphate (dihexadecanoyl, n-C16:0) [cytosol] => ADP [cytosol] + H+ [cytosol] + Phosphate [cytosol] + Phosphatidylglycerophosphate (dihexadecanoyl, n-C16:0) [periplasm]
   Genes: WP_062381395.1 or WP_082092269.1

66. Protoheme transport via ABC system (periplasm), EC 3.6.3.41
   ATP [cytosol] + H2O [cytosol] + Protoheme [cytosol] => ADP [cytosol] + H+ [cytosol] + Phosphate [cytosol] + Protoheme [periplasm]

67. Phosphate transport in via three Na+ symporter (periplasm)
   3 Sodium [periplasm] + Phosphate [periplasm] => 3 Sodium [cytosol] + Phosphate [cytosol]

68. L-proline transport via ABC system (periplasm)
   ATP [cytosol] + H2O [cytosol] + L-Proline [periplasm] => ADP [cytosol] + H+ [cytosol] + Phosphate [cytosol] + L-Proline [cytosol]
   Genes: WP_062377651.1 and WP_062377653.1 and WP_062377655.1 and WP_062377663.1 and WP_082092015.1

69. L-proline reversible transport via proton symport (periplasm)
   H+ [periplasm] + L-Proline [periplasm] <=> H+ [cytosol] + L-Proline [cytosol]

70. D-ribose transport via ABC system (periplasm), EC 3.6.3.17
   ATP [cytosol] + H2O [cytosol] + D-Ribose [periplasm] => ADP [cytosol] + H+ [cytosol] + Phosphate [cytosol] + D-Ribose [cytosol]
   Genes: WP_062378344.1

71. Salmochelin S4 transport via ABC system periplasm
   ATP [cytosol] + H2O [cytosol] + Salmochelin-S4 [cytosol] => ADP [cytosol] + H+ [cytosol] + Phosphate [cytosol] + Salmochelin-S4 [periplasm]
   Genes: WP_062380238.1

72. Uracil transport in via proton symport (periplasm)
   H+ [periplasm] + Uracil [periplasm] => H+ [cytosol] + Uracil [cytosol]
   Genes: WP_062379283.1

73. D-arabinose transport via ABC system (periplasm)
   ATP [cytosol] + H2O [cytosol] + D Arabinose [periplasm] => ADP [cytosol] + H+ [cytosol] + Phosphate [cytosol] + D Arabinose [cytosol]

74. D-arabinose transport via proton antiport (periplasm)
   H+ [periplasm] + D Arabinose [cytosol] => H+ [cytosol] + D Arabinose [periplasm]
   Genes: WP_082092070.1

75. Glutathione export via ABC system (cytoplasm to periplasm)
   ATP [cytosol] + Reduced glutathione [cytosol] + H2O [cytosol] => ADP [cytosol] + H+ [cytosol] + Phosphate [cytosol] + Reduced glutathione [periplasm]
   Genes: WP_082092269.1

76. Reduced glutathione via ABC system (periplasm)
   ATP [cytosol] + H2O [cytosol] + Reduced glutathione [periplasm] => ADP [cytosol] + Reduced glutathione [cytosol] + H+ [cytosol] + Phosphate [cytosol]

77. L-threonine transport via ABC system (periplasm)
   ATP [cytosol] + H2O [cytosol] + L-Threonine [periplasm] => ADP [cytosol] + H+ [cytosol] + Phosphate [cytosol] + L-Threonine [cytosol]

78. L-threonine efflux transport via proton antiport (periplasm)
   L-Threonine [cytosol] + H+ [periplasm] => H+ [cytosol] + L-Threonine [periplasm]
   Genes: WP_082092147.1

Subsystem: Transport, Inner Membrane